One subsystem of Chlorella Ohadii GEM (fayazsoleymani/c_ohadii_GEM), a genome-scale metabolic model of Chlorella ohadii: 3 reactions and 6 genes.
The model file names no subsystems; reactions are grouped by the subsystem or pathway that their identifiers have in BiGG, VMH, KEGG or MetaCyc, so a group may be only a fragment of its pathway.

1. 2,3-dihydroxy-3-methylvalerate hydro-lyase;dihydroxy-acid dehydratase;(R)-2,3-dihydroxy-3-methylpentanoate dehydratase, EC 4.2.1.9
   (R)-2,3-dihydroxy-3-methylpentanoate [chloroplast] + 2.16801e-05 prot_KAI7836238.1 [0] → H2O [chloroplast] + (S)-3-methyl-2-oxopentanoate [chloroplast]
   Genes: KAI7844047.1

2. L-isoleucine:2-oxoglutarate aminotransferase;branched-chain-amino-acid aminotransferase;isoleucine transaminase, EC 2.6.1.42
   (S)-3-methyl-2-oxopentanoate + L-glutamate → 2-oxoglutarate + L-isoleucine  (cytoplasm)
   Genes: KAI7843526.1 or KAI7837354.1

3. pyruvate:2-oxobutanoate acetaldehydetransferase (decarboxylating);acetohydroxybutanoate synthase;(S)-2-aceto-2-hydroxybutanoate synthase, EC 2.2.1.6
   H+ [chloroplast] + pyruvate [chloroplast] + 2-oxobutanoate [chloroplast] → pmet_ACETOOHBUTSYN-RXN [0]
   Genes: KAI7837666.1 and KAI7837667.1 and KAI7844557.1 Closed in the default model.

Subsystem: L-isoleucine biosynthesis III